EMBL GEMs Nocardia veterana NBRC 100344: Putative Transporters
Organism: Nocardia veterana NBRC 100344
3 reactions and 1 gene.
The model file names no subsystems; reactions are grouped by the subsystem or pathway that their identifiers have in BiGG, VMH, KEGG or MetaCyc, so a group may be only a fragment of its pathway.

- Cyanate [extracellular space] + H+ [extracellular space] -> Cyanate [cytosol] + H+ [cytosol]. Cyanate transport via proton symport, no gene assigned.
- 3-hydroxycinnamic acid [extracellular space] + H+ [extracellular space] <-> 3-hydroxycinnamic acid [cytosol] + H+ [cytosol]. 3-hydroxycinnamic acid transport via proton symport, reversible, encoded by WP_051031492.1.
- 3-(3-hydroxy-phenyl)propionate [extracellular space] + H+ [extracellular space] <-> 3-(3-hydroxy-phenyl)propionate [cytosol] + H+ [cytosol]. 3-(3-hydroxyphenyl)propionate transport via proton symport, reversible, encoded by WP_051031492.1.